One subsystem of AGORA2 Shigella sonnei FDAARGOS 71, a genome-scale metabolic model of Shigella sonnei FDAARGOS 71, version 2.01: 3 reactions and 1 gene.

reaction | equation | compartment | EC | gene rule | PMID
Myo-Inositol 1-Phosphatase | Water + 1D-myo-inositol 1-phosphate(2-) -> myo-inositol + hydrogenphosphate | cytosol | 3.1.3.25 | Shigella_sonnei_FDAARGOS_71__.RAST.CDS.447 | -
Myo-Inositol 3-Phosphatase | Water + 1D-myo-inositol 3-phosphate(2-) -> myo-inositol + hydrogenphosphate | cytosol | 3.1.3.25 | Shigella_sonnei_FDAARGOS_71__.RAST.CDS.447 | -
Myo-Inositol 4-Phosphatase | Water + 1D-myo-inositol 4-phosphate(2-) -> myo-inositol + hydrogenphosphate | cytosol | 3.1.3.25 | Shigella_sonnei_FDAARGOS_71__.RAST.CDS.447 | -

Subsystem: Inositol phosphate metabolism